molybdenum cofactor biosynthesis

Organism: Rhodobacter sphaeroides 2.4.1
Source: GCF_000012905Cyc 28.1 (computationally predicted pathway/genome database)

Identifier: PWY-6823
Synonyms: moco biosynthesis; molybdopterin biosynthesis
Pathway class: Molybdenum-Containing Cofactor Biosynthesis
Evidence: computational

Steps:
1. S-adenosyl-L-methionine + GTP + a reduced two electron carrier => (8S)-3',8-cyclo-7,8-dihydroguanosine 5'-triphosphate + L-methionine + 5'-deoxyadenosine + an oxidized electron carrier + H+ (EC 4.1.99.22; RXN-8340)
   enzyme: cyclic pyranopterin monophosphate synthase subunit MoaA, encoded by moaA (RSP_0235), moaA (RSP_3050)
   enzyme: cyclic pyranopterin monophosphate synthase subunit MoaC, encoded by RSP_2000
2. (8S)-3',8-cyclo-7,8-dihydroguanosine 5'-triphosphate => cyclic pyranopterin phosphate + diphosphate (EC 4.6.1.17; RXN-17809)
   enzyme: cyclic pyranopterin monophosphate synthase subunit MoaA, encoded by moaA (RSP_3050), moaA (RSP_0235)
   enzyme: cyclic pyranopterin monophosphate synthase subunit MoaC, encoded by RSP_2000
3. L-cysteine + an [L-cysteine desulfurase]-L-cysteine => L-alanine + an [L-cysteine desulfurase]-S-sulfanyl-L-cysteine (EC 2.8.1.7; RXN0-308)
   enzyme: Cysteine desulfurase, encoded by nifS (RSP_0530)
   enzyme: cysteine desulfurase, encoded by RSP_0431
   enzyme: NifS-related protein, encoded by RSP_2142
   enzyme: putative aminotransferase, encoded by RSP_0442
4. a small subunit of molybdopterin synthase + ATP + H+ => a carboxy-adenylated [small subunit of molybdopterin synthase] + diphosphate (EC 2.7.7.80; RXN-11361)
   no enzyme is linked to this step in the database
5. a carboxy-adenylated [small subunit of molybdopterin synthase] + an [L-cysteine desulfurase]-S-sulfanyl-L-cysteine + a reduced two electron carrier => a thiocarboxylated [small subunit of molybdopterin synthase] + an [L-cysteine desulfurase]-L-cysteine + AMP + an oxidized electron carrier + H+ (EC 2.8.1.11; RXN-12473)
   no enzyme is linked to this step in the database
   follows step 3
6. cyclic pyranopterin phosphate + 2 thiocarboxylated [small subunit of molybdopterin synthase] + H2O => molybdopterin + 2 small subunit of molybdopterin synthase + 4 H+ (EC 2.8.1.12; RXN-8342)
   enzyme: Molybdopterin converting factor, encoded by moaD (RSP_1072) + moaE (RSP_1071)
   follows step 2, 1
7. H+ + molybdopterin + ATP => adenylyl-molybdopterin + diphosphate (EC 2.7.7.75; RXN-8344)
   enzyme: molybdopterin adenylyltransferase, encoded by mogA (RSP_1823)
8. adenylyl-molybdopterin + molybdate + H+ => MoO2-molybdopterin cofactor + AMP + H2O (EC 2.10.1.1; RXN-8348)
   enzyme: molybdopterin molybdochelatase, encoded by RSP_1998

Genes (10): moaA, RSP_2000, nifS, RSP_0431, RSP_2142, RSP_0442, moaD, moaE, mogA, RSP_1998
